# Propanoate metabolism - Francisella noatunensis subsp. noatunensis
KEGG pathway fnn00640
Organism: Francisella noatunensis subsp. noatunensis (Prokaryotes > Bacteria > other Gammaproteobacteria > Francisella)
Derived from the reference map by orthology, which does not show that the pathway is active here.
Class: Metabolism > Carbohydrate metabolism

Reactions:
(Z)-But-2-ene-1,2,3-tricarboxylate <=> (2S,3R)-3-Hydroxybutane-1,2,3-tricarboxylate. (2S,3R)-3-Hydroxybutane-1,2,3-tricarboxylate <=> (Z)-But-2-ene-1,2,3-tricarboxylate + H2O (R04425, EC 4.2.1.99). Catalysed by aconitate hydratase A / 2-methylisocitrate dehydratase: acnA (FSC774_00655).
Propanoyl-CoA <=> Propionyladenylate. Propionyladenylate + CoA <=> AMP + Propanoyl-CoA (R00926, EC 6.2.1.1). Catalysed by acetyl-CoA synthetase: acs (FSC774_05110).
Propionyladenylate <=> Propanoate. ATP + Propanoate <=> Diphosphate + Propionyladenylate (R01354, EC 6.2.1.1). Catalysed by acetyl-CoA synthetase: acs.
Propanoyl phosphate <=> Propanoyl-CoA. Propanoyl-CoA + Orthophosphate <=> Propanoyl phosphate + CoA (R00921, EC 2.3.1.8). Catalysed by phosphate acetyltransferase: pta (FSC774_08275).
Enzyme N6-(dihydrolipoyl)lysine => Enzyme N6-(lipoyl)lysine. Enzyme N6-(dihydrolipoyl)lysine + NAD+ <=> Enzyme N6-(lipoyl)lysine + NADH + H+ (R07618, EC 1.8.1.4). Catalysed by dihydrolipoyl dehydrogenase: lpdA (FSC774_03270).
Propanoate <=> Propanoyl phosphate. ATP + Propanoate <=> ADP + Propanoyl phosphate (R01353, EC 2.7.2.1). Catalysed by acetate kinase: FSC774_08280.
Acetyl-CoA => Malonyl-CoA. ATP + Acetyl-CoA + HCO3- <=> ADP + Orthophosphate + Malonyl-CoA (R00742, EC 6.4.1.2). Catalysed by acetyl-CoA carboxylase, biotin carboxylase subunit: accC (FSC774_01585); acetyl-CoA carboxylase carboxyl transferase subunit alpha: FSC774_03765; acetyl-CoA carboxylase carboxyl transferase subunit beta: FSC774_00955; acetyl-CoA carboxylase biotin carboxyl carrier protein: accB (FSC774_01580).
Succinate <=> Succinyl-CoA. ATP + Succinate + CoA <=> ADP + Orthophosphate + Succinyl-CoA (R00405, EC 6.2.1.5). Catalysed by succinyl-CoA synthetase alpha subunit: sucD (FSC774_02820); succinyl-CoA synthetase beta subunit: sucC (FSC774_02825).
